Organism: Nocardia uniformis. Proteins placed by automatic annotation (unreviewed entries).

Sub-pathway: L-homocysteine from S-adenosyl-L-homocysteine
Step 1 of 1: adenosylhomocysteinase (EC 3.13.2.1). Genes: ahcY (HLB23_07415, A0A849C028)
  S-adenosyl-L-homocysteine + H2O = L-homocysteine + adenosine [RHEA:21708]

Pathway: L-homocysteine biosynthesis (amino-acid biosynthesis) in Nocardia uniformis.
